pentose phosphate pathway

Organism: Corchorus capsularis
Source: CcapsularisCyc enzyme list, placed on PMN pathways by enzyme name (computationally predicted pathway/genome database)

Identifier: PENTOSE-P-PWY
Synonyms: pentose shunt; hexose monophosphate shunt; phosphogluconate pathway; superpathway of oxidative and non-oxidative branches of pentose phosphate pathway
Pathway class: Pentose Phosphate Pathways
Sub-pathways: pentose phosphate pathway (non-oxidative branch); pentose phosphate pathway (oxidative branch) I
Evidence in the reference record: computational

Summary (from the reference record of this pathway):
General Information: The pentose phosphate pathway is an alternative way of oxidizing glucose. This oxidation is coupled with NADPH synthesis. The pathway has two primary reaction sequences: the pentose phosphate pathway (oxidative branch) I and the pentose phosphate pathway (non-oxidative branch). In the former, β-D-glucose 6-phosphate is oxidized to D-ribulose 5-phosphate; this step is the source of reducing equivalents for biosynthesis reactions in the shape of NADPH. The subsequent non-oxidative portion represents a series of transaldolase and transketolase reactions, in which D-ribulose 5-phosphate is converted into β-D-fructofuranose 6-phosphate and D-glyceraldehyde 3-phosphate. As a result this pathway is a source of reducing power and is also important for the conversion of hexoses to pentoses. This pathway is usually understood to be cytosolic. However, it was shown in spinach that the complete set of pentose phosphate pathway enzymes could be found in the chloroplasts of leaf cells, whereas only enzymes covering the first two steps of the pathway could be found in the cytosol [PMID 12228497].

Reaction steps:
[pentose phosphate pathway (oxidative branch) I]
1. D-glucopyranose 6-phosphate + NADP+ => 6-phospho D-glucono-1,5-lactone + NADPH + H+ (EC 1.1.1.49; GLU6PDEHYDROG-RXN)
   enzyme: NADP+-dependent glucose-6-phosphate dehydrogenase, encoded by CCACVL1_17217, CCACVL1_25570, CCACVL1_30827, CCACVL1_09724
2. 6-phospho D-glucono-1,5-lactone + H2O => H+ + D-gluconate 6-phosphate (EC 3.1.1.31; 6PGLUCONOLACT-RXN)
   enzyme: 6-phosphogluconolactonase, encoded by CCACVL1_17553, CCACVL1_06465, CCACVL1_05606
3. D-gluconate 6-phosphate + NADP+ => D-ribulose 5-phosphate + CO2 + NADPH (EC 1.1.1.44; RXN-9952)
   enzyme: 6-phosphogluconate dehydrogenase, decarboxylating, encoded by CCACVL1_13509, CCACVL1_29132, CCACVL1_06395
[pentose phosphate pathway (non-oxidative branch)]
4. D-ribulose 5-phosphate <=> D-xylulose 5-phosphate (EC 5.1.3.1; RIBULP3EPIM-RXN)
   enzyme: ribulose-phosphate 3-epimerase, encoded by CCACVL1_10270, CCACVL1_04011
5. D-ribulose 5-phosphate <=> D-ribose 5-phosphate (EC 5.3.1.6; RIB5PISOM-RXN)
   enzyme: ribose-5-phosphate isomerase, encoded by CCACVL1_01587, CCACVL1_27270, CCACVL1_22929, CCACVL1_11511, CCACVL1_24058
6. D-ribose 5-phosphate + D-xylulose 5-phosphate <=> D-sedoheptulose 7-phosphate + D-glyceraldehyde 3-phosphate (EC 2.2.1.1; 1TRANSKETO-RXN)
   enzyme: transketolase, encoded by CCACVL1_14293
   follows step 4
7. D-sedoheptulose 7-phosphate + D-glyceraldehyde 3-phosphate <=> β-D-fructofuranose 6-phosphate + D-erythrose 4-phosphate (EC 2.2.1.2; TRANSALDOL-RXN)
   enzyme: transaldolase, encoded by CCACVL1_14293, CCACVL1_09143
8. D-erythrose 4-phosphate + D-xylulose 5-phosphate <=> β-D-fructofuranose 6-phosphate + D-glyceraldehyde 3-phosphate (EC 2.2.1.1; 2TRANSKETO-RXN)
   enzyme: transketolase, encoded by CCACVL1_14293

Genes (19): CCACVL1_17217, CCACVL1_25570, CCACVL1_30827, CCACVL1_09724, CCACVL1_17553, CCACVL1_06465, CCACVL1_05606, CCACVL1_13509, CCACVL1_29132, CCACVL1_06395, CCACVL1_10270, CCACVL1_04011, CCACVL1_01587, CCACVL1_27270, CCACVL1_22929, CCACVL1_11511, CCACVL1_24058, CCACVL1_14293, CCACVL1_09143
